Organism: Rattus norvegicus

Inferred computationally, by protein orthology, from the curated human pathway; names of forms and residue numbers follow that pathway's proteins.

Steps in order:

Reaction 1: RND1 binds GTP
Reaction: GTP [cytosol] + RND1 [plasma membrane] => RND1:GTP [plasma membrane]
Where:
  RND1:GTP = complex of GTP, RND1
References, PMID: 9531558
Next: step 2

Reaction 2: RND1 binds effectors
Reaction: RND1 effectors [cytosol] + RND1:GTP [plasma membrane] => RND1:GTP:RND1 effectors [plasma membrane]
Where:
  RND1 effectors = any of ARHGAP5, FRS2(1-508), FRS3, GRB7, Plekhg5, PLXNA1, STIP1, STMN2, UBXN11, ALDH3A2-2 (Aldh3a2), Ankrd26, Arhgap35, CAV1, CCDC88A, CPD, Depdc1b, DLG5, DSP, DST, EPHA2, EPSTI1, Fam135a, FAM83B (Sack1b), FLOT2, Kidins220, KIF14, MUC13, PIK3R1, PIK3R2, A0A8I6A880, PTPN13, RASAL2, RBMX, RRAS2, TFRC(1-760), TMEM59, TXNL1, D3ZKC8, VANGL2, WDR6
  RND1:GTP:RND1 effectors = complex of RND1 effectors, RND1:GTP
References, PMID: 12842009, 20811643, 18996843, 19103606, 11940653, 31871319, 15738000, 10664463, 11784792, 24690281

Members (41): A0A8I6A880, Aldh3a2, Ankrd26, Arhgap35, Arhgap5, Cav1, Ccdc88a, Cpd, D3ZKC8, Depdc1b, Dlg5, Dsp, Dst, Epha2, Epsti1, Fam135a, Flot2, Frs2, Frs3, Grb7, Kidins220, Kif14, Muc13, Pik3r1, Pik3r2, Plekhg5, Plxna1, Ptpn13, Rasal2, Rbmx, Rnd1, Rras2, Sack1b, Stip1, Stmn2, Tfrc, Tmem59, Txnl1, Ubxn11, Vangl2, Wdr6

Name of the pathway: RND1 GTPase cycle
Reactome R-RNO-9696273

Parent pathway: RHO GTPase cycle

References, PMID: 31344837